Pyridoxine 5'-phosphate biosynthesis in Novosphingobium fuchskuhlense

Class: Cofactor biosynthesis. Proteins placed by automatic annotation (unreviewed entries).

Sub-pathway: pyridoxine 5'-phosphate from D-erythrose 4-phosphate
Step 4 of 5: 4-hydroxythreonine-4-phosphate dehydrogenase (EC 1.1.1.262). Genes: pdxA (AQZ52_07585, A0A117UY73)
  4-(phosphooxy)-L-threonine + NAD(+) = 3-amino-2-oxopropyl phosphate + CO2 + NADH [RHEA:32275]
Step 5 of 5: pyridoxine 5'-phosphate synthase (EC 2.6.99.2). Genes: pdxJ (AQZ52_06765, A0A117UXZ3)
  3-amino-2-oxopropyl phosphate + 1-deoxy-D-xylulose 5-phosphate = pyridoxine 5'-phosphate + phosphate + 2 H2O + H(+) [RHEA:15265]
